Pathway: Fructose and mannose metabolism - Mucilaginibacter gossypii
KEGG pathway mgos00051
Organism: Mucilaginibacter gossypii (Prokaryotes > Bacteria > Bacteroidota > Mucilaginibacter)
The steps and any description are KEGG's general ones. This genome's genes are matched to them by orthology.
Class: Metabolism > Carbohydrate metabolism

## GDP-Man biosynthesis, Fru-6P => GDP-Man (module M01000, complete in this genome)
(1) D-Fructose 6-phosphate <=> D-Mannose 6-phosphate. D-Mannose 6-phosphate <=> D-Fructose 6-phosphate (R00772, EC 5.3.1.8). Catalysed by mannose-6-phosphate isomerase: DIU38_000645.
(2) D-Mannose 6-phosphate <=> D-Mannose 1-phosphate (R01818, EC 5.4.2.8). Catalysed by phosphomannomutase: glmM (DIU38_007285).
(3) D-Mannose 1-phosphate => GDP-mannose. GTP + D-Mannose 1-phosphate <=> Diphosphate + GDP-mannose (R00885, EC 2.7.7.13). Catalysed by mannose-1-phosphate guanylyltransferase: DIU38_000515, DIU38_011605.

## GDP-L-Fuc biosynthesis, GDP-Man => GDP-L-Fuc (module M01016, complete in this genome)
(1) GDP-mannose => GDP-4-dehydro-6-deoxy-D-mannose. GDP-mannose <=> GDP-4-dehydro-6-deoxy-D-mannose + H2O (R00888, EC 4.2.1.47). Catalysed by GDPmannose 4,6-dehydratase: gmd (DIU38_000455), gmd (DIU38_021385).
(2) GDP-4-dehydro-6-deoxy-D-mannose => GDP-L-fucose. GDP-L-fucose + NADP+ <=> GDP-4-dehydro-6-deoxy-D-mannose + NADPH + H+ (R05692, EC 1.1.1.271). Catalysed by GDP-L-fucose synthase: DIU38_000460.

## Further reactions
D-Fructose => D-Fructose 6-phosphate. ATP + D-Fructose <=> ADP + D-Fructose 6-phosphate (R00760, EC 2.7.1.4). Catalysed by fructokinase: DIU38_030120, DIU38_031005.
D-Fructose 6-phosphate => D-Fructose 1,6-bisphosphate. ATP + D-Fructose 6-phosphate <=> ADP + D-Fructose 1,6-bisphosphate (R00756, EC 2.7.1.11). Catalysed by 6-phosphofructokinase 1: pfkA (DIU38_002195), pfkA (DIU38_028690).
D-Fructose 1,6-bisphosphate => D-Fructose 6-phosphate. D-Fructose 1,6-bisphosphate + H2O <=> D-Fructose 6-phosphate + Orthophosphate (R00762, EC 3.1.3.11). Catalysed by fructose-1,6-bisphosphatase I: DIU38_001815, DIU38_006600, DIU38_017885.
D-Fructose 1,6-bisphosphate <=> D-Glyceraldehyde 3-phosphate. D-Fructose 1,6-bisphosphate <=> Glycerone phosphate + D-Glyceraldehyde 3-phosphate (R01068, EC 4.1.2.13). Catalysed by fructose-bisphosphate aldolase, class I: DIU38_013700; fructose-bisphosphate aldolase, class II: fbaA (DIU38_006960).
D-Glyceraldehyde 3-phosphate <=> Glycerone phosphate (R01015, EC 5.3.1.1). Catalysed by triosephosphate isomerase (TIM): DIU38_013275.
D-Fructose 1-phosphate <=> Glycerone phosphate + D-Glyceraldehyde (R02568, EC 4.1.2.13). Catalysed by fructose-bisphosphate aldolase, class I: DIU38_013700; fructose-bisphosphate aldolase, class II: fbaA.
1,4-beta-D-Mannan => D-Mannose. 1,4-beta-D-Mannan + (n-1) H2O <=> n D-Mannose (R01332, EC 3.2.1.78). Catalysed by mannan endo-1,4-beta-mannosidase: DIU38_000935, DIU38_009050, DIU38_009825.
Fructan => D-Fructose. Fructan(n+1) + H2O <=> D-Fructose + Fructan(n) (R00879, EC 3.2.1.80). Catalysed by fructan beta-fructosidase: DIU38_030990.
L-Rhamnose <=> L-Rhamnulose (R02437, EC 5.3.1.14). Catalysed by L-rhamnose isomerase / sugar isomerase: DIU38_001185.
alpha-D-Glucose <=> D-Fructose (R00878, EC 5.3.1.5). Catalysed by xylose isomerase: xylA (DIU38_010155).
D-Sorbitol => alpha-D-Glucose. D-Sorbitol + Oxygen <=> alpha-D-Glucose + Hydrogen peroxide (R11620, EC 1.1.3.41). Catalysed by alditol oxidase: DIU38_013740.
D-Allose 6-phosphate <=> D-Allulose 6-phosphate (R09030, EC 5.3.1.6). Catalysed by ribose 5-phosphate isomerase B: rpiB (DIU38_023425).
L-Fucose => L-Fucono-1,5-lactone. L-Fucose + NAD+ <=> L-Fucono-1,5-lactone + NADH + H+ (R08926, EC 1.1.1.122). Catalysed by D-threo-aldose 1-dehydrogenase: DIU38_002700.
L-Fucono-1,5-lactone => L-Fuconate. L-Fucono-1,5-lactone + H2O <=> L-Fuconate (R10689, EC 3.1.1.120). Catalysed by L-fucono-1,5-lactonase: DIU38_001140.
L-Fuconate => 2-Dehydro-3-deoxy-L-fuconate. L-Fuconate <=> 2-Dehydro-3-deoxy-L-fuconate + H2O (R03688, EC 4.2.1.68). Catalysed by L-fuconate dehydratase: DIU38_014880.
beta-L-Fucopyranose => L-Fucono-1,5-lactone. beta-L-Fucopyranose + NADP+ <=> L-Fucono-1,5-lactone + NADPH + H+ (R13105, EC 1.1.1.435). Catalysed by L-fucose dehydrogenase: DIU38_021535.

## Modules complete in this genome
GDP-L-Fuc biosynthesis, GDP-Man => GDP-L-Fuc (M01016)
GDP-Man biosynthesis, Fru-6P => GDP-Man (M01000)
